L-kynurenine degradation in Bombus impatiens

Class: Amino-acid degradation. Proteins placed by automatic annotation (unreviewed entries).

Sub-pathway: kynurenate from L-kynurenine
Step 1 of 2: cysteine-S-conjugate beta-lyase (EC 4.4.1.13). Genes: LOC100744283 (A0A6P3V8E9)
  an S-substituted L-cysteine + H2O = a thiol + pyruvate + NH4(+) [RHEA:18121]
